Lelliottia_amnigena_S22_bc22__testmultiplegenomes_RAST_fbamodel_SEED_model (TheMEMOLab/SalmonMicrobialGenomeAtlas_SMGA), a genome-scale metabolic model of Lelliottia amnigena: subsystems with one or two reactions
The model file names no subsystems; reactions are grouped by the subsystem or pathway that their identifiers have in BiGG, VMH, KEGG or MetaCyc, so a group may be only a fragment of its pathway.

glycerol-3-phosphate to cytochrome bo oxidase electron transfer
1. sn glycerol 3 phosphate ubiquinone 8 oxidoreductase, EC 1.1.5.3, 1.1.99.5
   Glycerol-3-phosphate + Ubiquinone-8 -> Glycerone-phosphate + Ubiquinol-8  (cytosol_0)
   Genes: Lelliottia_amnigena_S22_bc22__testmultiplegenomes.RAST.CDS.2726 or Lelliottia_amnigena_S22_bc22__testmultiplegenomes.RAST.CDS.3913 or (Lelliottia_amnigena_S22_bc22__testmultiplegenomes.RAST.CDS.3914 and (Lelliottia_amnigena_S22_bc22__testmultiplegenomes.RAST.CDS.3916 or Lelliottia_amnigena_S22_bc22__testmultiplegenomes.RAST.CDS.3915))
2. anaerobic glycerol 3 phosphate dehydrogenase, EC 1.1.5.3, 1.1.99.5
   Glycerol-3-phosphate + 2-Demethylmenaquinone 8 -> Glycerone-phosphate + 2-Demethylmenaquinol 8  (cytosol_0)
   Genes: Lelliottia_amnigena_S22_bc22__testmultiplegenomes.RAST.CDS.2726 or (Lelliottia_amnigena_S22_bc22__testmultiplegenomes.RAST.CDS.3914 and (Lelliottia_amnigena_S22_bc22__testmultiplegenomes.RAST.CDS.3915 or Lelliottia_amnigena_S22_bc22__testmultiplegenomes.RAST.CDS.3916))

(aminomethyl)phosphonate degradation
1. diphosphate phosphohydrolase, EC 3.6.1.1
   H2O + PPi -> 2 Phosphate + H+  (cytosol_0)
   Genes: Lelliottia_amnigena_S22_bc22__testmultiplegenomes.RAST.CDS.1880 or Lelliottia_amnigena_S22_bc22__testmultiplegenomes.RAST.CDS.4839 or Lelliottia_amnigena_S22_bc22__testmultiplegenomes.RAST.CDS.4840

Taurine and hypotaurine metabolism
1. ATP:acetate phosphotransferase, EC 2.7.2.1, 2.7.2.15
   ATP + Acetate <-> ADP + Acetylphosphate  (cytosol_0)
   Genes: Lelliottia_amnigena_S22_bc22__testmultiplegenomes.RAST.CDS.3879 or Lelliottia_amnigena_S22_bc22__testmultiplegenomes.RAST.CDS.3036
2. acetyl CoA phosphate acetyltransferase, EC 2.3.1.8
   Phosphate + Acetyl-CoA <-> CoA + Acetylphosphate  (cytosol_0)
   Genes: Lelliottia_amnigena_S22_bc22__testmultiplegenomes.RAST.CDS.3878

mixed acid fermentation
1. Formate-hydrogen lyase
   Formate + H+ -> CO2 + H2  (cytosol_0)
   Genes: Lelliottia_amnigena_S22_bc22__testmultiplegenomes.RAST.CDS.3446 or (Lelliottia_amnigena_S22_bc22__testmultiplegenomes.RAST.CDS.3447 or Lelliottia_amnigena_S22_bc22__testmultiplegenomes.RAST.CDS.3448) or Lelliottia_amnigena_S22_bc22__testmultiplegenomes.RAST.CDS.3450 or Lelliottia_amnigena_S22_bc22__testmultiplegenomes.RAST.CDS.3449 or Lelliottia_amnigena_S22_bc22__testmultiplegenomes.RAST.CDS.3451 or Lelliottia_amnigena_S22_bc22__testmultiplegenomes.RAST.CDS.3445

glycerol degradation I
1. glycerol transport in/out via diffusion reversible
   Glycerol [cytosol_0] <-> Glycerol [extracellular_0]
   Genes: Lelliottia_amnigena_S22_bc22__testmultiplegenomes.RAST.CDS.2491

Carbon fixation pathways in prokaryotes
1. propanoyl CoA NADP plus 2 oxidoreductase, EC 1.3.1.-, 1.3.1.84
   NADPH + Acrylyl-CoA <-> NADP + Propionyl-CoA  (cytosol_0)
   Genes: Lelliottia_amnigena_S22_bc22__testmultiplegenomes.RAST.CDS.2890 or Lelliottia_amnigena_S22_bc22__testmultiplegenomes.RAST.CDS.2889
2. Succinate:(acceptor) oxidoreductase, EC 1.3.99.1
   FAD + Succinate + H+ -> Fumarate + FADH2  (cytosol_0)
   Genes: (Lelliottia_amnigena_S22_bc22__testmultiplegenomes.RAST.CDS.1043 or Lelliottia_amnigena_S22_bc22__testmultiplegenomes.RAST.CDS.1042) or Lelliottia_amnigena_S22_bc22__testmultiplegenomes.RAST.CDS.1044 or Lelliottia_amnigena_S22_bc22__testmultiplegenomes.RAST.CDS.1957 or Lelliottia_amnigena_S22_bc22__testmultiplegenomes.RAST.CDS.1958

superoxide radicals degradation
1. Superoxide:superoxide oxidoreductase, EC 1.15.1.1
   O2 + H2O2 -> 2 H+ + 2 O2-  (cytosol_0)
   Genes: Lelliottia_amnigena_S22_bc22__testmultiplegenomes.RAST.CDS.2467 or Lelliottia_amnigena_S22_bc22__testmultiplegenomes.RAST.CDS.377 or Lelliottia_amnigena_S22_bc22__testmultiplegenomes.RAST.CDS.387

TCA cycle VII (acetate-producers)
1. FAD dependent malate dehydrogenase, EC 1.1.5.4, 1.1.99.16
   L-Malate + Ubiquinone-8 -> Oxaloacetate + Ubiquinol-8  (cytosol_0)
   Genes: Lelliottia_amnigena_S22_bc22__testmultiplegenomes.RAST.CDS.3934

ATP biosynthesis
1. F1 ATPase, EC 3.6.3.14, 7.1.2.2
   ADP [cytosol_0] + Phosphate [cytosol_0] + 4 H+ [extracellular_0] <-> H2O [cytosol_0] + ATP [cytosol_0] + 3 H+ [cytosol_0]
   Genes: Lelliottia_amnigena_S22_bc22__testmultiplegenomes.RAST.CDS.2388 or Lelliottia_amnigena_S22_bc22__testmultiplegenomes.RAST.CDS.2389 or (Lelliottia_amnigena_S22_bc22__testmultiplegenomes.RAST.CDS.2391 and Lelliottia_amnigena_S22_bc22__testmultiplegenomes.RAST.CDS.2383 and (Lelliottia_amnigena_S22_bc22__testmultiplegenomes.RAST.CDS.2384 or Lelliottia_amnigena_S22_bc22__testmultiplegenomes.RAST.CDS.2386 or Lelliottia_amnigena_S22_bc22__testmultiplegenomes.RAST.CDS.2385) and Lelliottia_amnigena_S22_bc22__testmultiplegenomes.RAST.CDS.2380 and Lelliottia_amnigena_S22_bc22__testmultiplegenomes.RAST.CDS.2387 and (Lelliottia_amnigena_S22_bc22__testmultiplegenomes.RAST.CDS.2381 or Lelliottia_amnigena_S22_bc22__testmultiplegenomes.RAST.CDS.2382)) or Lelliottia_amnigena_S22_bc22__testmultiplegenomes.RAST.CDS.2390

superpathway of methylglyoxal degradation
1. D-lactate dehydrogenase, EC 1.1.-.-, 1.1.2.4, 1.1.5.-
   D-Lactate + Ubiquinone-8 -> Pyruvate + Ubiquinol-8  (cytosol_0)
   Genes: Lelliottia_amnigena_S22_bc22__testmultiplegenomes.RAST.CDS.3998 or Lelliottia_amnigena_S22_bc22__testmultiplegenomes.RAST.CDS.126

aerobic respiration I (cytochrome c)
1. dihydronicotinamide adenine dinucleotide coenzyme Q reductase, EC 1.6.5.2, 1.6.5.3, 1.6.5.9
   NADH + H+ + Ubiquinone-8 -> NAD + Ubiquinol-8  (cytosol_0)
   Genes: (Lelliottia_amnigena_S22_bc22__testmultiplegenomes.RAST.CDS.4838 or Lelliottia_amnigena_S22_bc22__testmultiplegenomes.RAST.CDS.616 or Lelliottia_amnigena_S22_bc22__testmultiplegenomes.RAST.CDS.617) or Lelliottia_amnigena_S22_bc22__testmultiplegenomes.RAST.CDS.2054 or Lelliottia_amnigena_S22_bc22__testmultiplegenomes.RAST.CDS.4779
2. fumarate reductase complex ie FRD involved in anaerobic respiration repressed in aerobic respiration, EC 1.3.5.1, 1.3.99.1
   Succinate + Ubiquinone-8 -> Fumarate + Ubiquinol-8  (cytosol_0)
   Genes: Lelliottia_amnigena_S22_bc22__testmultiplegenomes.RAST.CDS.1955 or (Lelliottia_amnigena_S22_bc22__testmultiplegenomes.RAST.CDS.1044 and (Lelliottia_amnigena_S22_bc22__testmultiplegenomes.RAST.CDS.1042 or Lelliottia_amnigena_S22_bc22__testmultiplegenomes.RAST.CDS.1043) and Lelliottia_amnigena_S22_bc22__testmultiplegenomes.RAST.CDS.1958 and Lelliottia_amnigena_S22_bc22__testmultiplegenomes.RAST.CDS.1957) or Lelliottia_amnigena_S22_bc22__testmultiplegenomes.RAST.CDS.1040 or Lelliottia_amnigena_S22_bc22__testmultiplegenomes.RAST.CDS.1041 or Lelliottia_amnigena_S22_bc22__testmultiplegenomes.RAST.CDS.1956

pyruvate to cytochrome bo oxidase electron transfer
1. pyruvic cytochrome b1 dehydrogenase, EC 1.2.2.2, 1.2.5.1
   H2O + Pyruvate + Ubiquinone-8 -> CO2 + Acetate + Ubiquinol-8  (cytosol_0)
   Genes: Lelliottia_amnigena_S22_bc22__testmultiplegenomes.RAST.CDS.886

sedoheptulose bisphosphate bypass
1. ATP:Sedoheptulose 7-phosphate 1-phosphotransferase, EC 2.7.1.11
   ATP + Sedoheptulose7-phosphate -> ADP + H+ + Sedoheptulose 1,7-bisphosphate  (cytosol_0)
   Genes: Lelliottia_amnigena_S22_bc22__testmultiplegenomes.RAST.CDS.2479

pentose phosphate pathway (oxidative branch) I
1. D glucose 6 phosphate NADP plus 1 oxidoreductase, EC 1.1.1.363, 1.1.1.49
   NADP + D-glucose-6-phosphate -> NADPH + H+ + 6-phospho-D-glucono-1-5-lactone  (cytosol_0)
   Genes: Lelliottia_amnigena_S22_bc22__testmultiplegenomes.RAST.CDS.4394 or Lelliottia_amnigena_S22_bc22__testmultiplegenomes.RAST.CDS.4395

methanogenesis from H2 and CO2
1. rxn46184_c0, EC 1.2.7.12
   H2O + Formyl-methanofurans + 2 Oxidizedferredoxin <-> CO2 + H+ + Methanofurans + 2 Reducedferredoxin  (cytosol_0)
   Genes: Lelliottia_amnigena_S22_bc22__testmultiplegenomes.RAST.CDS.2369

Biosynthesis of siderophore group nonribosomal peptides
1. Isochorismate pyruvate-hydrolase, EC 3.3.2.1
   H2O + Isochorismate -> Pyruvate + 2,3-Dihydroxy-2,3-dihydrobenzoate  (cytosol_0)
   Genes: Lelliottia_amnigena_S22_bc22__testmultiplegenomes.RAST.CDS.1158 or Lelliottia_amnigena_S22_bc22__testmultiplegenomes.RAST.CDS.1158 or Lelliottia_amnigena_S22_bc22__testmultiplegenomes.RAST.CDS.480
2. 2,3-dihydro-2,3-dihydroxybenzoate:NAD+ oxidoreductase, EC 1.3.1.28
   NAD + 2,3-Dihydroxy-2,3-dihydrobenzoate -> NADH + H+ + 2,3-Dihydroxybenzoate  (cytosol_0)
   Genes: Lelliottia_amnigena_S22_bc22__testmultiplegenomes.RAST.CDS.1157

S-adenosyl-L-methionine cycle I
1. S ribosylhomocysteine lyase, EC 4.4.1.21
   S-Ribosylhomocysteine -> Homocysteine + 4-5-dihydroxy-2-3-pentanedione  (cytosol_0)
   Genes: Lelliottia_amnigena_S22_bc22__testmultiplegenomes.RAST.CDS.3481

superpathway of (Kdo)2-lipid A biosynthesis
1. D arabinose 5 phosphate aldose ketose isomerase, EC 5.3.1.13
   D-Arabinose5-phosphate <-> D-Ribulose5-phosphate  (cytosol_0)
   Genes: Lelliottia_amnigena_S22_bc22__testmultiplegenomes.RAST.CDS.3465 or Lelliottia_amnigena_S22_bc22__testmultiplegenomes.RAST.CDS.2955

Lipid A-core biosynthesis (E. coli K-12)
1. heptosyltransferase I (LPS core synthesis), EC 2.4.-.-
   3 H+ + kdo2-lipid a + ADP-L-glycero-D-manno-heptose <-> ADP + heptosyl-kdo2-lipidA  (cytosol_0)
   Genes: Lelliottia_amnigena_S22_bc22__testmultiplegenomes.RAST.CDS.2212
2. heptosyltransferase II (LPS core synthesis), EC 2.-.-.-
   ADP-L-glycero-D-manno-heptose + heptosyl-kdo2-lipidA <-> ADP + heptosyl-heptosyl-kdo2-lipidA  (cytosol_0)
   Genes: Lelliottia_amnigena_S22_bc22__testmultiplegenomes.RAST.CDS.2211

2-deoxy-D-glucose 6-phosphate degradation
1. 2-deoxy-D-gluconate 3-dehydrogenase, EC 1.1.1.125
   NAD + 2-Deoxy-D-gluconate <-> NADH + H+ + 3-Dehydro-2-deoxy-D-gluconate  (cytosol_0)
   Genes: Lelliottia_amnigena_S22_bc22__testmultiplegenomes.RAST.CDS.499 or Lelliottia_amnigena_S22_bc22__testmultiplegenomes.RAST.CDS.3330

spermine and spermidine degradation I
1. Spermidine acetyltransferase, EC 2.3.1.57
   Acetyl-CoA + Spermidine -> CoA + H+ + N1-Acetylspermidine  (cytosol_0)
   Genes: Lelliottia_amnigena_S22_bc22__testmultiplegenomes.RAST.CDS.144

Inositol phosphate metabolism
1. 1D myo Inositol 1 phosphate phosphohydrolase, EC 3.1.3.25
   H2O + Inositol 1-phosphate -> Phosphate + L-Inositol  (cytosol_0)
   Genes: Lelliottia_amnigena_S22_bc22__testmultiplegenomes.RAST.CDS.3690
2. 1D myo Inositol 4 phosphate phosphohydrolase, EC 3.1.3.25
   H2O + Inositol 4-phosphate -> Phosphate + L-Inositol  (cytosol_0)
   Genes: Lelliottia_amnigena_S22_bc22__testmultiplegenomes.RAST.CDS.3690

sporopollenin precursors biosynthesis
1. lauroyl CoA hydrolase, EC 3.1.2.2
   H2O + Lauroyl-CoA -> CoA + H+ + ddca  (cytosol_0)
   Genes: Lelliottia_amnigena_S22_bc22__testmultiplegenomes.RAST.CDS.1348

Cyanoamino acid metabolism
1. (5-Glutamyl)-peptide:amino-acid 5-glutamyltransferase, EC 2.3.2.2
   L-Glutamate + L-3-Cyanoalanine <-> H2O + gamma-Glutamyl-beta-cyanoalanine  (cytosol_0)
   Genes: Lelliottia_amnigena_S22_bc22__testmultiplegenomes.RAST.CDS.1479 or Lelliottia_amnigena_S22_bc22__testmultiplegenomes.RAST.CDS.2709

ketogluconate metabolism
1. 2-dehydro-D-gluconate:NADP+ 2-oxidoreductase, EC 1.1.1.274
   NADP + 2-Dehydro-D-gluconate <-> NADPH + H+ + 2,5-diketo-D-gluconate  (cytosol_0)
   Genes: Lelliottia_amnigena_S22_bc22__testmultiplegenomes.RAST.CDS.3154

L-lysine biosynthesis I
1. L Aspartate 4 semialdehyde hydro lyase adding pyruvate and cyclizing, EC 4.2.1.52
   Pyruvate + L-Aspartate4-semialdehyde -> 2 H2O + H+ + Dihydrodipicolinate  (cytosol_0)
   Genes: Lelliottia_amnigena_S22_bc22__testmultiplegenomes.RAST.CDS.3756

superpathway of phospholipid biosynthesis I (bacteria)
1. acyl CoA sn glycerol 3 phosphate 1 O acyltransferase, EC 2.3.1.15
   Glycerol-3-phosphate + strcoa -> CoA + 1-octadecanoyl-sn-glycerol 3-phosphate  (cytosol_0)
   Genes: Lelliottia_amnigena_S22_bc22__testmultiplegenomes.RAST.CDS.2064

Aminobenzoate degradation
1. Acylamide aminohydrolase, EC 3.5.1.4
   H2O + Benzamide -> NH3 + Benzoate  (cytosol_0)
   Genes: Lelliottia_amnigena_S22_bc22__testmultiplegenomes.RAST.CDS.1114 or Lelliottia_amnigena_S22_bc22__testmultiplegenomes.RAST.CDS.1478
2. 4-Nitrophenyl phosphate phosphohydrolase, EC 3.1.3.1, 3.1.3.2, 3.1.3.41
   H2O + 4-Nitrophenyl phosphate -> Phosphate + PNP  (cytosol_0)
   Genes: Lelliottia_amnigena_S22_bc22__testmultiplegenomes.RAST.CDS.1420 or Lelliottia_amnigena_S22_bc22__testmultiplegenomes.RAST.CDS.1421

Lipoic acid metabolism
1. ATP:lipoate adenylyltransferase, EC 2.7.7.63
   ATP + Lipoate -> PPi + Lipoyl-AMP  (cytosol_0)
   Genes: Lelliottia_amnigena_S22_bc22__testmultiplegenomes.RAST.CDS.1716
2. ATP:lipoate adenylyltransferase, EC 2.7.7.63
   ATP + (R)-Lipoic acid -> PPi + Lipoyl-AMP  (cytosol_0)
   Genes: Lelliottia_amnigena_S22_bc22__testmultiplegenomes.RAST.CDS.1716

glucose and glucose-1-phosphate degradation
1. D-Glucose-1-phosphate phosphohydrolase, EC 3.1.3.10
   H2O + Glucose-1-phosphate -> Phosphate + D-Glucose  (cytosol_0)
   Genes: Lelliottia_amnigena_S22_bc22__testmultiplegenomes.RAST.CDS.732 or (Lelliottia_amnigena_S22_bc22__testmultiplegenomes.RAST.CDS.2435 or Lelliottia_amnigena_S22_bc22__testmultiplegenomes.RAST.CDS.2434)

Butirosin and neomycin biosynthesis
1. FMNH2:NADP+ oxidoreductase, EC 1.5.1.-, 1.5.1.29, 1.5.1.38
   NADPH + FMN + 2 H+ -> NADP + FMNH2  (cytosol_0)
   Genes: Lelliottia_amnigena_S22_bc22__testmultiplegenomes.RAST.CDS.799

rubber biosynthesis
1. Farnesyl diphosphate Isopentenyl diphosphate farnesyl cistransferase, EC 2.5.1.-
   Isopentenyldiphosphate + Farnesyldiphosphate -> PPi + H+ + trans,trans,cis-Geranylgeranyl diphosphate  (cytosol_0)
   Genes: Lelliottia_amnigena_S22_bc22__testmultiplegenomes.RAST.CDS.1525

glycerol degradation V
1. Phosphoenolpyruvate:glycerone phosphotransferase, EC 2.7.1.121
   Phosphoenolpyruvate + Glycerone <-> Pyruvate + Glycerone-phosphate  (cytosol_0)
   Genes: Lelliottia_amnigena_S22_bc22__testmultiplegenomes.RAST.CDS.3791

formaldehyde oxidation II (glutathione-dependent)
1. S-(hydroxymethyl)glutathione:NADP+ oxidoreductase, EC 1.1.1.284
   NADP + S-(Hydroxymethyl)glutathione <-> NADPH + H+ + S-Formylglutathione  (cytosol_0)
   Genes: Lelliottia_amnigena_S22_bc22__testmultiplegenomes.RAST.CDS.94

heterolactic fermentation
1. rxn11040, EC 1.1.1.343, 1.1.1.44
   NAD + 6-Phospho-D-gluconate -> NADH + CO2 + D-Ribulose5-phosphate  (cytosol_0)
   Genes: Lelliottia_amnigena_S22_bc22__testmultiplegenomes.RAST.CDS.4108

Tyrosine metabolism
1. 4 fumarylacetoacetate fumarylhydrolase, EC 3.7.1.2
   H+ + Fumarate + Acetoacetate <-> H2O + Fumarylacetoacetate  (cytosol_0)
   Genes: Lelliottia_amnigena_S22_bc22__testmultiplegenomes.RAST.CDS.3239

adenosylcobalamin biosynthesis II (aerobic)
1. S-adenosyl-L-methionine:uroporphyrinogen-III C-methyltransferase, EC 2.1.1.107
   S-Adenosyl-L-methionine + UroporphyrinogenIII <-> S-Adenosyl-homocysteine + H+ + Precorrin 1  (cytosol_0)
   Genes: Lelliottia_amnigena_S22_bc22__testmultiplegenomes.RAST.CDS.2774
2. S-adenosyl-L-methionine:precorrin-1 C-methyltransferase, EC 2.1.1.107
   S-Adenosyl-L-methionine + Precorrin 1 <-> S-Adenosyl-homocysteine + Precorrin 2  (cytosol_0)
   Genes: Lelliottia_amnigena_S22_bc22__testmultiplegenomes.RAST.CDS.2774

D-Alanine metabolism
1. alanine racemase, EC 5.1.1.1
   L-Alanine <-> D-Alanine  (cytosol_0)
   Genes: Lelliottia_amnigena_S22_bc22__testmultiplegenomes.RAST.CDS.4464 or Lelliottia_amnigena_S22_bc22__testmultiplegenomes.RAST.CDS.2051
2. D-AlanineD-Alanine ligase (ADP-forming), EC 6.3.2.4
   ATP + 2 D-Alanine -> ADP + Phosphate + H+ + Ala-Ala  (cytosol_0)
   Genes: Lelliottia_amnigena_S22_bc22__testmultiplegenomes.RAST.CDS.1609 or Lelliottia_amnigena_S22_bc22__testmultiplegenomes.RAST.CDS.1427 or Lelliottia_amnigena_S22_bc22__testmultiplegenomes.RAST.CDS.1426

Biosynthesis of unsaturated fatty acids
1. Stearoyl CoA hydrolase, EC 3.1.2.2
   H2O + strcoa -> CoA + H+ + ocdca  (cytosol_0)
   Genes: Lelliottia_amnigena_S22_bc22__testmultiplegenomes.RAST.CDS.1348

Tryptophan metabolism
1. rxn02989
   2-Amino-3-carboxymuconate semialdehyde -> H2O + Quinolinate  (cytosol_0)
   Genes: unknown gene
2. Indole-3-acetamide amidohydrolase, EC 3.5.1.4
   H2O + Indole-3-acetamide -> NH3 + Indoleacetate  (cytosol_0)
   Genes: Lelliottia_amnigena_S22_bc22__testmultiplegenomes.RAST.CDS.1114 or Lelliottia_amnigena_S22_bc22__testmultiplegenomes.RAST.CDS.1478

ophiobolin F biosynthesis
1. geranylgeranyl diphosphate isopentenyl diphosphate transtransferase, EC 2.5.1.81
   Isopentenyldiphosphate + Geranylgeranyl diphosphate -> PPi + H+ + pendp  (cytosol_0)
   Genes: Lelliottia_amnigena_S22_bc22__testmultiplegenomes.RAST.CDS.2965

Selenocompound metabolism
1. ATP:selenide, water phosphotransferase, EC 2.7.9.3
   H2O + ATP + Selenide -> Phosphate + AMP + 2 H+ + Selenophosphate  (cytosol_0)
   Genes: Lelliottia_amnigena_S22_bc22__testmultiplegenomes.RAST.CDS.540

L-methionine salvage from L-homocysteine
1. S methylmethionine homocysteine transmethylase, EC 2.1.1.10
   Homocysteine + S-Methyl-L-methionine <-> 2 L-Methionine + H+  (cytosol_0)
   Genes: Lelliottia_amnigena_S22_bc22__testmultiplegenomes.RAST.CDS.1447

beta-Alanine metabolism
1. L aspartate 1 carboxy lyase beta alanine forming, EC 4.1.1.11, 4.1.1.15
   L-Aspartate + H+ -> CO2 + beta-Alanine  (cytosol_0)
   Genes: Lelliottia_amnigena_S22_bc22__testmultiplegenomes.RAST.CDS.1561
2. Pantoate beta alanine ligase AMP forming, EC 6.3.2.1
   ATP + beta-Alanine + Pantoate -> PPi + AMP + 2 H+ + PAN  (cytosol_0)
   Genes: Lelliottia_amnigena_S22_bc22__testmultiplegenomes.RAST.CDS.1560

long-chain fatty acid activation
1. acyl coenzyme A ligase, EC 6.2.1.3
   ATP + CoA + ocdca -> PPi + AMP + H+ + strcoa  (cytosol_0)
   Genes: Lelliottia_amnigena_S22_bc22__testmultiplegenomes.RAST.CDS.325 or Lelliottia_amnigena_S22_bc22__testmultiplegenomes.RAST.CDS.4449
2. acyl coenzyme A ligase, EC 6.2.1.3
   ATP + CoA + Myristic acid -> PPi + AMP + H+ + Myristoyl-CoA  (cytosol_0)
   Genes: Lelliottia_amnigena_S22_bc22__testmultiplegenomes.RAST.CDS.325 or Lelliottia_amnigena_S22_bc22__testmultiplegenomes.RAST.CDS.4449

Styrene degradation
1. AMID5, EC 3.5.1.4
   H2O + Acrylamide -> NH3 + Acrylate  (cytosol_0)
   Genes: Lelliottia_amnigena_S22_bc22__testmultiplegenomes.RAST.CDS.1478 or Lelliottia_amnigena_S22_bc22__testmultiplegenomes.RAST.CDS.1114

trehalose biosynthesis I
1. UDPglucose:D-glucose-6-phosphate 1-alpha-D-glucosyltransferase, EC 2.4.1.15
   UDP-glucose + D-glucose-6-phosphate <-> UDP + Trehalose 6-phosphate  (cytosol_0)
   Genes: Lelliottia_amnigena_S22_bc22__testmultiplegenomes.RAST.CDS.4342 or Lelliottia_amnigena_S22_bc22__testmultiplegenomes.RAST.CDS.4343

superpathway of histidine, purine, and pyrimidine biosynthesis
1. S dihydroorotate quinone oxidoreductase, EC 1.3.3.1, 1.3.5.2
   S-Dihydroorotate + Ubiquinone-8 -> Orotate + Ubiquinol-8  (cytosol_0)
   Genes: Lelliottia_amnigena_S22_bc22__testmultiplegenomes.RAST.CDS.797

9-decynoate biosynthesis
1. acyl-[acyl-carrier-protein] synthetase  (n-C10:0), EC 6.2.1.20
   ATP + Decanoate + ACP -> PPi + AMP + H+ + Decanoyl-ACP  (cytosol_0)
   Genes: Lelliottia_amnigena_S22_bc22__testmultiplegenomes.RAST.CDS.3355 or Lelliottia_amnigena_S22_bc22__testmultiplegenomes.RAST.CDS.634 or Lelliottia_amnigena_S22_bc22__testmultiplegenomes.RAST.CDS.3355

muropeptide degradation
1. L-alanyl-gamma-glutamate epimerase, EC 5.1.1.-, 5.1.1.20
   L-alanine-D-glutamate <-> L-alanine-L-glutamate  (cytosol_0)
   Genes: Lelliottia_amnigena_S22_bc22__testmultiplegenomes.RAST.CDS.4706

pyruvate fermentation to ethanol II
1. pyruvate carboxy lyase acetaldehyde forming, EC 4.1.1.1
   Pyruvate + H+ -> CO2 + Acetaldehyde  (cytosol_0)
   Genes: Lelliottia_amnigena_S22_bc22__testmultiplegenomes.RAST.CDS.3814 or Lelliottia_amnigena_S22_bc22__testmultiplegenomes.RAST.CDS.3813

superpathway of purine nucleotides de novo biosynthesis II
1. glycinamide ribonucleotide transformylase, EC 2.1.2.-
   ATP + Formate + GAR -> ADP + Phosphate + H+ + N-Formyl-GAR  (cytosol_0)
   Genes: Lelliottia_amnigena_S22_bc22__testmultiplegenomes.RAST.CDS.4398

aminopropanol phosphate biosynthesis II
1. L-2-amino-3-oxobutanoate decarboxylation (spontaneous)
   H+ + L-2-Amino-acetoacetate -> CO2 + Aminoacetone  (cytosol_0)
   Genes: Lelliottia_amnigena_S22_bc22__testmultiplegenomes.RAST.CDS.131

superpathway of fucose and rhamnose degradation
1. RXN0-5306, EC 5.1.3.-, 5.1.3.32
   alpha-L-Rhamnose <-> beta-L-Rhamnose  (cytosol_0)
   Genes: Lelliottia_amnigena_S22_bc22__testmultiplegenomes.RAST.CDS.2454

thiamine diphosphate biosynthesis I (E. coli)
1. thiamin phosphate synthase, EC 2.5.1.3
   2 H+ + 4-Amino-2-methyl-5-diphosphomethylpyrimidine + (2R,5Z)-4-methyl-5-[2-(phosphonatooxy)ethylidene]-2,5-dihydro-1,3-thiazole-2-carboxylate -> CO2 + PPi + Thiamine phosphate  (cytosol_0)
   Genes: Lelliottia_amnigena_S22_bc22__testmultiplegenomes.RAST.CDS.2108

thiazole biosynthesis II (aerobic bacteria)
1. ATP:[ThiS] adenylyltransferase, EC 2.7.7.73, 2.7.7.M15
   PPi + Adenylated-ThiS-Proteins -> ATP + C-terminal Gly-Gly residue  (cytosol_0)
   Genes: Lelliottia_amnigena_S22_bc22__testmultiplegenomes.RAST.CDS.2109
2. thiazole synthase, EC 2.8.1.10
   2 H2O + H+ + (2R,5Z)-4-methyl-5-[2-(phosphonatooxy)ethylidene]-2,5-dihydro-1,3-thiazole-2-carboxylate + C-terminal Gly-Gly residue -> 1-deoxy-D-xylulose5-phosphate + Iminoglycine + C-terminal Gly-NH-CH(2)-C(O)SH residue  (cytosol_0)
   Genes: Lelliottia_amnigena_S22_bc22__testmultiplegenomes.RAST.CDS.2111

bis(guanylyl molybdenum cofactor) biosynthesis
1. rxn41683_c0
   H+ + Molybdopterin + Mo-molybdopterin <-> H2O + bis(molybdenum cofactor)  (cytosol_0)
   Genes: Lelliottia_amnigena_S22_bc22__testmultiplegenomes.RAST.CDS.2409
2. rxn44539_c0, EC 2.7.7.77
   2 GTP + bis(molybdenum cofactor) <-> 2 PPi + bis(guanylyl molybdopterin) cofactor  (cytosol_0)
   Genes: Lelliottia_amnigena_S22_bc22__testmultiplegenomes.RAST.CDS.2409

L-lysine degradation VII
1. RXN-8243
   H2O2 + 2-Oxo-6-aminocaproate -> H2O + CO2 + 5-Aminopentanoate  (cytosol_0)
   Genes: unknown gene

prenylated FMNH2 biosynthesis
1. rxn46694_c0, EC 2.5.1.129
   FMNH2 + DMAP <-> Phosphate + 3,3,4,5-tetramethyl-7-[(2S,3S,4R)-2,3,4-trihydroxy-5-(phosphonatooxy)pentyl]-2,3-dihydro-1H,7H-naphtho[1,8-fg]pteridine-9,11(8H,10H)-dione  (cytosol_0)
   Genes: Lelliottia_amnigena_S22_bc22__testmultiplegenomes.RAST.CDS.3855

thiazole biosynthesis I (facultative anaerobic bacteria)
1. rxn42709_c0, EC 4.1.99.19
   NADPH + S-Adenosyl-L-methionine + L-Tyrosine <-> NADP + L-Methionine + p-Cresol + 5'-Deoxyadenosine + Iminoglycine  (cytosol_0)
   Genes: Lelliottia_amnigena_S22_bc22__testmultiplegenomes.RAST.CDS.2112

guanylyl molybdenum cofactor biosynthesis
1. MobA, EC 2.7.7.77
   GTP + Mo-molybdopterin <-> PPi + MGD  (cytosol_0)
   Genes: Lelliottia_amnigena_S22_bc22__testmultiplegenomes.RAST.CDS.2409

pyruvate fermentation to acetate and lactate I
1. pyruvate:NAD+ 2-oxidoreductase (CoA-acetylating), EC 1.2.1.-, 1.2.1.M10, 1.2.4.1
   NAD + CoA + Pyruvate -> NADH + CO2 + Acetyl-CoA  (cytosol_0)
   Genes: Lelliottia_amnigena_S22_bc22__testmultiplegenomes.RAST.CDS.1580 or Lelliottia_amnigena_S22_bc22__testmultiplegenomes.RAST.CDS.1582 or Lelliottia_amnigena_S22_bc22__testmultiplegenomes.RAST.CDS.1580 or Lelliottia_amnigena_S22_bc22__testmultiplegenomes.RAST.CDS.1581

arsenic detoxification (yeast)
1. arsenite:proton antiport
   H+ [extracellular_0] + Arsenite [cytosol_0] <-> H+ [cytosol_0] + Arsenite [extracellular_0]
   Genes: Lelliottia_amnigena_S22_bc22__testmultiplegenomes.RAST.CDS.473

methylerythritol phosphate pathway I
1. rxn43581_c0, EC 1.17.7.3
   H2O + 1-Hydroxy-2-methyl-2-butenyl 4-diphosphate + Oxidized-flavodoxins <-> 2 H+ + 2-C-methyl-D-erythritol2-4-cyclodiphosphate + Reduced-flavodoxins  (cytosol_0)
   Genes: Lelliottia_amnigena_S22_bc22__testmultiplegenomes.RAST.CDS.3718

Phosphonate and phosphinate metabolism
1. ATP:methylphosphonate 5-triphosphoribosyltransferase, EC 2.7.8.37
   ATP + (methyl)phosphonate -> Adenine + RPnTP  (cytosol_0)
   Genes: Lelliottia_amnigena_S22_bc22__testmultiplegenomes.RAST.CDS.2005 or Lelliottia_amnigena_S22_bc22__testmultiplegenomes.RAST.CDS.2006 or Lelliottia_amnigena_S22_bc22__testmultiplegenomes.RAST.CDS.2009 or Lelliottia_amnigena_S22_bc22__testmultiplegenomes.RAST.CDS.2004
2. RXN0-6733, EC 3.6.1.63
   H2O + RPnTP -> PPi + 2 H+ + 1-O-(methylphosphinato)-5-O-phosphonato-alpha-D-ribofuranose  (cytosol_0)
   Genes: Lelliottia_amnigena_S22_bc22__testmultiplegenomes.RAST.CDS.2010

lipoate biosynthesis and incorporation III (Bacillus)
1. octanoyl:GcvH transferase, EC 2.3.1.181
   Octanoyl-ACP + Gcv-H <-> H+ + ACP + N(6)-octanoyl-L-lysine residue  (cytosol_0)
   Genes: Lelliottia_amnigena_S22_bc22__testmultiplegenomes.RAST.CDS.1108

glycogen degradation I
1. maltodextrin phosphorylase, EC 2.4.1.1
   Phosphate + Maltotetraose -> Glucose-1-phosphate + Amylotriose  (cytosol_0)
   Genes: Lelliottia_amnigena_S22_bc22__testmultiplegenomes.RAST.CDS.2725 or Lelliottia_amnigena_S22_bc22__testmultiplegenomes.RAST.CDS.2732

iron reduction and absorption
1. Fe2 plus NAD plus oxidoreductase, EC 1.16.1.7
   2 Fe2+ + NAD + H+ <-> 2 fe3 + NADH  (cytosol_0)
   Genes: unknown gene